L-arginine degradation via AST pathway in Halomonas nitroreducens

Class: Amino-acid degradation. Proteins placed by automatic annotation (unreviewed entries).

Sub-pathway: L-glutamate and succinate from L-arginine
Step 2 of 5: N-succinylarginine dihydrolase (EC 3.5.3.23). Genes: astB (EKG36_16910, A0A3S0I5Z1)
  N(2)-succinyl-L-arginine + 2 H2O + 2 H(+) = N(2)-succinyl-L-ornithine + 2 NH4(+) + CO2 [RHEA:19533]
Step 4 of 5: succinylglutamate-semialdehyde dehydrogenase (EC 1.2.1.71). Genes: astD (EKG36_16915, A0A3S0HRI7)
  N-succinyl-L-glutamate 5-semialdehyde + NAD(+) + H2O = N-succinyl-L-glutamate + NADH + 2 H(+) [RHEA:10812]
Step 5 of 5: succinylglutamate desuccinylase (EC 3.5.1.96). Genes: astE (EKG36_00610, A0A3S0JZ60)
  N-succinyl-L-glutamate + H2O = L-glutamate + succinate [RHEA:15169]
